MapMan bin: RNA processing > RNA modification > mRNA methylation > adenosine N6-methylation > adenosine N6-methyltransferase complex > regulatory component VIR
Species: Daucus carota
Database: MapMan bin assignment (PLAZA 5.0)
Identifier: 16.5.8.1.1.4
Parent bin: RNA processing > RNA modification > mRNA methylation > adenosine N6-methylation > adenosine N6-methyltransferase complex

Genes assigned to this bin (1):
- DCAR_020696
